Organism: Homo sapiens
Evidence: text mining, prediction, high-throughput screens or automatic expansion of pathway diagrams; not curated as such by hand

Text-mined or predicted regulation:
Transcription factors without a cited paper, each regulates transcription of [this gene product]: BMAL1, KLF3, ZNF644 [ReMap, DoRothEA confidence D]; CEBPA, CTCF, EGR1, ESR1, FOS, FOXA1, GATA2, GATA3, RUNX1, SOX2, STAT1, TAL1, TFAP2C [PAZAR, DoRothEA confidence D]

Target: WIPF3
Identifier: A6NGB9
Protein name: WAS/WASL-interacting protein family member 3